Biosynthesis of secondary metabolites in Schizosaccharomyces pombe (part 6 of 6)
Subsystem of ecModel_batch_improved (Yeast-Species-GEMs, ec_Schizosaccharomyces_pombe_GEM), a genome-scale metabolic model of Schizosaccharomyces pombe. It holds 893 reactions and 231 genes.

- 5.623e-07 prot_Q9Y7P3 [cytoplasm] + pmet_r_3280 [lipid particle] → H+ [lipid particle] + palmitate [lipid particle] + diglyceride (1-16:0, 2-18:1) [lipid particle]. TAG lipase (1-16:0, 2-18:1, 3-16:0), lipid particle (No3), encoded by TLG3_SCHPO.
- triglyceride (1-16:0, 2-18:1, 3-16:1) + H2O → pmet_r_3281 in the lipid particle. TAG lipase (1-16:0, 2-18:1, 3-16:1), lipid particle (arm), encoded by YDJ8_SCHPO or YEX5_SCHPO or TLG3_SCHPO.
- 2.3721e-07 prot_P87056 [cytoplasm] + pmet_r_3281 [lipid particle] → H+ [lipid particle] + palmitoleate [lipid particle] + diglyceride (1-16:0, 2-18:1) [lipid particle]. TAG lipase (1-16:0, 2-18:1, 3-16:1), lipid particle (No1), encoded by YDJ8_SCHPO.
- 2.05e-05 prot_Q9Y827 [cytoplasm] + pmet_r_3281 [lipid particle] → H+ [lipid particle] + palmitoleate [lipid particle] + diglyceride (1-16:0, 2-18:1) [lipid particle]. TAG lipase (1-16:0, 2-18:1, 3-16:1), lipid particle (No2), encoded by YEX5_SCHPO.
- 5.623e-07 prot_Q9Y7P3 [cytoplasm] + pmet_r_3281 [lipid particle] → H+ [lipid particle] + palmitoleate [lipid particle] + diglyceride (1-16:0, 2-18:1) [lipid particle]. TAG lipase (1-16:0, 2-18:1, 3-16:1), lipid particle (No3), encoded by TLG3_SCHPO.
- triglyceride (1-16:0, 2-18:1, 3-18:0) + H2O → pmet_r_3282 in the lipid particle. TAG lipase (1-16:0, 2-18:1, 3-18:0), lipid particle (arm), encoded by YDJ8_SCHPO or YEX5_SCHPO or TLG3_SCHPO.
- 2.3721e-07 prot_P87056 [cytoplasm] + pmet_r_3282 [lipid particle] → H+ [lipid particle] + stearate [lipid particle] + diglyceride (1-16:0, 2-18:1) [lipid particle]. TAG lipase (1-16:0, 2-18:1, 3-18:0), lipid particle (No1), encoded by YDJ8_SCHPO.
- 2.05e-05 prot_Q9Y827 [cytoplasm] + pmet_r_3282 [lipid particle] → H+ [lipid particle] + stearate [lipid particle] + diglyceride (1-16:0, 2-18:1) [lipid particle]. TAG lipase (1-16:0, 2-18:1, 3-18:0), lipid particle (No2), encoded by YEX5_SCHPO.
- 5.623e-07 prot_Q9Y7P3 [cytoplasm] + pmet_r_3282 [lipid particle] → H+ [lipid particle] + stearate [lipid particle] + diglyceride (1-16:0, 2-18:1) [lipid particle]. TAG lipase (1-16:0, 2-18:1, 3-18:0), lipid particle (No3), encoded by TLG3_SCHPO.
- triglyceride (1-16:0, 2-18:1, 3-18:1) + H2O → pmet_r_3283 in the lipid particle. TAG lipase (1-16:0, 2-18:1, 3-18:1), lipid particle (arm), encoded by YDJ8_SCHPO or YEX5_SCHPO or TLG3_SCHPO.
- 2.3721e-07 prot_P87056 [cytoplasm] + pmet_r_3283 [lipid particle] → H+ [lipid particle] + oleate [lipid particle] + diglyceride (1-16:0, 2-18:1) [lipid particle]. TAG lipase (1-16:0, 2-18:1, 3-18:1), lipid particle (No1), encoded by YDJ8_SCHPO.
- 2.05e-05 prot_Q9Y827 [cytoplasm] + pmet_r_3283 [lipid particle] → H+ [lipid particle] + oleate [lipid particle] + diglyceride (1-16:0, 2-18:1) [lipid particle]. TAG lipase (1-16:0, 2-18:1, 3-18:1), lipid particle (No2), encoded by YEX5_SCHPO.
- 5.623e-07 prot_Q9Y7P3 [cytoplasm] + pmet_r_3283 [lipid particle] → H+ [lipid particle] + oleate [lipid particle] + diglyceride (1-16:0, 2-18:1) [lipid particle]. TAG lipase (1-16:0, 2-18:1, 3-18:1), lipid particle (No3), encoded by TLG3_SCHPO.
- triglyceride (1-16:1, 2-18:1, 3-16:0) + H2O → pmet_r_3284 in the lipid particle. TAG lipase (1-16:1, 2-18:1, 3-16:0), lipid particle (arm), encoded by YDJ8_SCHPO or YEX5_SCHPO or TLG3_SCHPO.
- 2.3721e-07 prot_P87056 [cytoplasm] + pmet_r_3284 [lipid particle] → H+ [lipid particle] + palmitate [lipid particle] + diglyceride (1-16:1, 2-18:1) [lipid particle]. TAG lipase (1-16:1, 2-18:1, 3-16:0), lipid particle (No1), encoded by YDJ8_SCHPO.
- 2.05e-05 prot_Q9Y827 [cytoplasm] + pmet_r_3284 [lipid particle] → H+ [lipid particle] + palmitate [lipid particle] + diglyceride (1-16:1, 2-18:1) [lipid particle]. TAG lipase (1-16:1, 2-18:1, 3-16:0), lipid particle (No2), encoded by YEX5_SCHPO.
- 5.623e-07 prot_Q9Y7P3 [cytoplasm] + pmet_r_3284 [lipid particle] → H+ [lipid particle] + palmitate [lipid particle] + diglyceride (1-16:1, 2-18:1) [lipid particle]. TAG lipase (1-16:1, 2-18:1, 3-16:0), lipid particle (No3), encoded by TLG3_SCHPO.
- triglyceride (1-16:1, 2-18:1, 3-16:1) + H2O → pmet_r_3285 in the lipid particle. TAG lipase (1-16:1, 2-18:1, 3-16:1), lipid particle (arm), encoded by YDJ8_SCHPO or YEX5_SCHPO or TLG3_SCHPO.
- 2.3721e-07 prot_P87056 [cytoplasm] + pmet_r_3285 [lipid particle] → H+ [lipid particle] + palmitoleate [lipid particle] + diglyceride (1-16:1, 2-18:1) [lipid particle]. TAG lipase (1-16:1, 2-18:1, 3-16:1), lipid particle (No1), encoded by YDJ8_SCHPO.
- 2.05e-05 prot_Q9Y827 [cytoplasm] + pmet_r_3285 [lipid particle] → H+ [lipid particle] + palmitoleate [lipid particle] + diglyceride (1-16:1, 2-18:1) [lipid particle]. TAG lipase (1-16:1, 2-18:1, 3-16:1), lipid particle (No2), encoded by YEX5_SCHPO.
- 5.623e-07 prot_Q9Y7P3 [cytoplasm] + pmet_r_3285 [lipid particle] → H+ [lipid particle] + palmitoleate [lipid particle] + diglyceride (1-16:1, 2-18:1) [lipid particle]. TAG lipase (1-16:1, 2-18:1, 3-16:1), lipid particle (No3), encoded by TLG3_SCHPO.
- triglyceride (1-16:1, 2-18:1, 3-18:0) + H2O → pmet_r_3286 in the lipid particle. TAG lipase (1-16:1, 2-18:1, 3-18:0), lipid particle (arm), encoded by YDJ8_SCHPO or YEX5_SCHPO or TLG3_SCHPO.
- 2.3721e-07 prot_P87056 [cytoplasm] + pmet_r_3286 [lipid particle] → H+ [lipid particle] + stearate [lipid particle] + diglyceride (1-16:1, 2-18:1) [lipid particle]. TAG lipase (1-16:1, 2-18:1, 3-18:0), lipid particle (No1), encoded by YDJ8_SCHPO.
- 2.05e-05 prot_Q9Y827 [cytoplasm] + pmet_r_3286 [lipid particle] → H+ [lipid particle] + stearate [lipid particle] + diglyceride (1-16:1, 2-18:1) [lipid particle]. TAG lipase (1-16:1, 2-18:1, 3-18:0), lipid particle (No2), encoded by YEX5_SCHPO.
- 5.623e-07 prot_Q9Y7P3 [cytoplasm] + pmet_r_3286 [lipid particle] → H+ [lipid particle] + stearate [lipid particle] + diglyceride (1-16:1, 2-18:1) [lipid particle]. TAG lipase (1-16:1, 2-18:1, 3-18:0), lipid particle (No3), encoded by TLG3_SCHPO.
- triglyceride (1-16:1, 2-18:1, 3-18:1) + H2O → pmet_r_3287 in the lipid particle. TAG lipase (1-16:1, 2-18:1, 3-18:1), lipid particle (arm), encoded by YDJ8_SCHPO or YEX5_SCHPO or TLG3_SCHPO.
- 2.3721e-07 prot_P87056 [cytoplasm] + pmet_r_3287 [lipid particle] → H+ [lipid particle] + oleate [lipid particle] + diglyceride (1-16:1, 2-18:1) [lipid particle]. TAG lipase (1-16:1, 2-18:1, 3-18:1), lipid particle (No1), encoded by YDJ8_SCHPO.
- 2.05e-05 prot_Q9Y827 [cytoplasm] + pmet_r_3287 [lipid particle] → H+ [lipid particle] + oleate [lipid particle] + diglyceride (1-16:1, 2-18:1) [lipid particle]. TAG lipase (1-16:1, 2-18:1, 3-18:1), lipid particle (No2), encoded by YEX5_SCHPO.
- 5.623e-07 prot_Q9Y7P3 [cytoplasm] + pmet_r_3287 [lipid particle] → H+ [lipid particle] + oleate [lipid particle] + diglyceride (1-16:1, 2-18:1) [lipid particle]. TAG lipase (1-16:1, 2-18:1, 3-18:1), lipid particle (No3), encoded by TLG3_SCHPO.
- triglyceride (1-18:0, 2-18:1, 3-16:0) + H2O → pmet_r_3288 in the lipid particle. TAG lipase (1-18:0, 2-18:1, 3-16:0), lipid particle (arm), encoded by YDJ8_SCHPO or YEX5_SCHPO or TLG3_SCHPO.
- 2.3721e-07 prot_P87056 [cytoplasm] + pmet_r_3288 [lipid particle] → H+ [lipid particle] + palmitate [lipid particle] + diglyceride (1-18:0, 2-18:1) [lipid particle]. TAG lipase (1-18:0, 2-18:1, 3-16:0), lipid particle (No1), encoded by YDJ8_SCHPO.
- 2.05e-05 prot_Q9Y827 [cytoplasm] + pmet_r_3288 [lipid particle] → H+ [lipid particle] + palmitate [lipid particle] + diglyceride (1-18:0, 2-18:1) [lipid particle]. TAG lipase (1-18:0, 2-18:1, 3-16:0), lipid particle (No2), encoded by YEX5_SCHPO.
- 5.623e-07 prot_Q9Y7P3 [cytoplasm] + pmet_r_3288 [lipid particle] → H+ [lipid particle] + palmitate [lipid particle] + diglyceride (1-18:0, 2-18:1) [lipid particle]. TAG lipase (1-18:0, 2-18:1, 3-16:0), lipid particle (No3), encoded by TLG3_SCHPO.
- triglyceride (1-18:0, 2-18:1, 3-16:1) + H2O → pmet_r_3289 in the lipid particle. TAG lipase (1-18:0, 2-18:1, 3-16:1), lipid particle (arm), encoded by YDJ8_SCHPO or YEX5_SCHPO or TLG3_SCHPO.
- 2.3721e-07 prot_P87056 [cytoplasm] + pmet_r_3289 [lipid particle] → H+ [lipid particle] + palmitoleate [lipid particle] + diglyceride (1-18:0, 2-18:1) [lipid particle]. TAG lipase (1-18:0, 2-18:1, 3-16:1), lipid particle (No1), encoded by YDJ8_SCHPO.
- 2.05e-05 prot_Q9Y827 [cytoplasm] + pmet_r_3289 [lipid particle] → H+ [lipid particle] + palmitoleate [lipid particle] + diglyceride (1-18:0, 2-18:1) [lipid particle]. TAG lipase (1-18:0, 2-18:1, 3-16:1), lipid particle (No2), encoded by YEX5_SCHPO.
- 5.623e-07 prot_Q9Y7P3 [cytoplasm] + pmet_r_3289 [lipid particle] → H+ [lipid particle] + palmitoleate [lipid particle] + diglyceride (1-18:0, 2-18:1) [lipid particle]. TAG lipase (1-18:0, 2-18:1, 3-16:1), lipid particle (No3), encoded by TLG3_SCHPO.
- triglyceride (1-18:0, 2-18:1, 3-18:0) + H2O → pmet_r_3290 in the lipid particle. TAG lipase (1-18:0, 2-18:1, 3-18:0), lipid particle (arm), encoded by YDJ8_SCHPO or YEX5_SCHPO or TLG3_SCHPO.
- 2.3721e-07 prot_P87056 [cytoplasm] + pmet_r_3290 [lipid particle] → H+ [lipid particle] + stearate [lipid particle] + diglyceride (1-18:0, 2-18:1) [lipid particle]. TAG lipase (1-18:0, 2-18:1, 3-18:0), lipid particle (No1), encoded by YDJ8_SCHPO.
- 2.05e-05 prot_Q9Y827 [cytoplasm] + pmet_r_3290 [lipid particle] → H+ [lipid particle] + stearate [lipid particle] + diglyceride (1-18:0, 2-18:1) [lipid particle]. TAG lipase (1-18:0, 2-18:1, 3-18:0), lipid particle (No2), encoded by YEX5_SCHPO.
- 5.623e-07 prot_Q9Y7P3 [cytoplasm] + pmet_r_3290 [lipid particle] → H+ [lipid particle] + stearate [lipid particle] + diglyceride (1-18:0, 2-18:1) [lipid particle]. TAG lipase (1-18:0, 2-18:1, 3-18:0), lipid particle (No3), encoded by TLG3_SCHPO.
- triglyceride (1-18:0, 2-18:1, 3-18:1) + H2O → pmet_r_3291 in the lipid particle. TAG lipase (1-18:0, 2-18:1, 3-18:1), lipid particle (arm), encoded by YDJ8_SCHPO or YEX5_SCHPO or TLG3_SCHPO.
- 2.3721e-07 prot_P87056 [cytoplasm] + pmet_r_3291 [lipid particle] → H+ [lipid particle] + oleate [lipid particle] + diglyceride (1-18:0, 2-18:1) [lipid particle]. TAG lipase (1-18:0, 2-18:1, 3-18:1), lipid particle (No1), encoded by YDJ8_SCHPO.
- 2.05e-05 prot_Q9Y827 [cytoplasm] + pmet_r_3291 [lipid particle] → H+ [lipid particle] + oleate [lipid particle] + diglyceride (1-18:0, 2-18:1) [lipid particle]. TAG lipase (1-18:0, 2-18:1, 3-18:1), lipid particle (No2), encoded by YEX5_SCHPO.
- 5.623e-07 prot_Q9Y7P3 [cytoplasm] + pmet_r_3291 [lipid particle] → H+ [lipid particle] + oleate [lipid particle] + diglyceride (1-18:0, 2-18:1) [lipid particle]. TAG lipase (1-18:0, 2-18:1, 3-18:1), lipid particle (No3), encoded by TLG3_SCHPO.
- triglyceride (1-18:1, 2-18:1, 3-16:0) + H2O → pmet_r_3292 in the lipid particle. TAG lipase (1-18:1, 2-18:1, 3-16:0), lipid particle (arm), encoded by YDJ8_SCHPO or YEX5_SCHPO or TLG3_SCHPO.
- 2.3721e-07 prot_P87056 [cytoplasm] + pmet_r_3292 [lipid particle] → H+ [lipid particle] + palmitate [lipid particle] + diglyceride (1-18:1, 2-18:1) [lipid particle]. TAG lipase (1-18:1, 2-18:1, 3-16:0), lipid particle (No1), encoded by YDJ8_SCHPO.
- 2.05e-05 prot_Q9Y827 [cytoplasm] + pmet_r_3292 [lipid particle] → H+ [lipid particle] + palmitate [lipid particle] + diglyceride (1-18:1, 2-18:1) [lipid particle]. TAG lipase (1-18:1, 2-18:1, 3-16:0), lipid particle (No2), encoded by YEX5_SCHPO.
- 5.623e-07 prot_Q9Y7P3 [cytoplasm] + pmet_r_3292 [lipid particle] → H+ [lipid particle] + palmitate [lipid particle] + diglyceride (1-18:1, 2-18:1) [lipid particle]. TAG lipase (1-18:1, 2-18:1, 3-16:0), lipid particle (No3), encoded by TLG3_SCHPO.
- triglyceride (1-18:1, 2-18:1, 3-16:1) + H2O → pmet_r_3293 in the lipid particle. TAG lipase (1-18:1, 2-18:1, 3-16:1), lipid particle (arm), encoded by YDJ8_SCHPO or YEX5_SCHPO or TLG3_SCHPO.
- 2.3721e-07 prot_P87056 [cytoplasm] + pmet_r_3293 [lipid particle] → H+ [lipid particle] + palmitoleate [lipid particle] + diglyceride (1-18:1, 2-18:1) [lipid particle]. TAG lipase (1-18:1, 2-18:1, 3-16:1), lipid particle (No1), encoded by YDJ8_SCHPO.
- 2.05e-05 prot_Q9Y827 [cytoplasm] + pmet_r_3293 [lipid particle] → H+ [lipid particle] + palmitoleate [lipid particle] + diglyceride (1-18:1, 2-18:1) [lipid particle]. TAG lipase (1-18:1, 2-18:1, 3-16:1), lipid particle (No2), encoded by YEX5_SCHPO.
- 5.623e-07 prot_Q9Y7P3 [cytoplasm] + pmet_r_3293 [lipid particle] → H+ [lipid particle] + palmitoleate [lipid particle] + diglyceride (1-18:1, 2-18:1) [lipid particle]. TAG lipase (1-18:1, 2-18:1, 3-16:1), lipid particle (No3), encoded by TLG3_SCHPO.
- triglyceride (1-18:1, 2-18:1, 3-18:0) + H2O → pmet_r_3294 in the lipid particle. TAG lipase (1-18:1, 2-18:1, 3-18:0), lipid particle (arm), encoded by YDJ8_SCHPO or YEX5_SCHPO or TLG3_SCHPO.
- 2.3721e-07 prot_P87056 [cytoplasm] + pmet_r_3294 [lipid particle] → H+ [lipid particle] + stearate [lipid particle] + diglyceride (1-18:1, 2-18:1) [lipid particle]. TAG lipase (1-18:1, 2-18:1, 3-18:0), lipid particle (No1), encoded by YDJ8_SCHPO.
- 2.05e-05 prot_Q9Y827 [cytoplasm] + pmet_r_3294 [lipid particle] → H+ [lipid particle] + stearate [lipid particle] + diglyceride (1-18:1, 2-18:1) [lipid particle]. TAG lipase (1-18:1, 2-18:1, 3-18:0), lipid particle (No2), encoded by YEX5_SCHPO.
- 5.623e-07 prot_Q9Y7P3 [cytoplasm] + pmet_r_3294 [lipid particle] → H+ [lipid particle] + stearate [lipid particle] + diglyceride (1-18:1, 2-18:1) [lipid particle]. TAG lipase (1-18:1, 2-18:1, 3-18:0), lipid particle (No3), encoded by TLG3_SCHPO.
- triglyceride (1-18:1, 2-18:1, 3-18:1) + H2O → pmet_r_3295 in the lipid particle. TAG lipase (1-18:1, 2-18:1, 3-18:1), lipid particle (arm), encoded by YDJ8_SCHPO or YEX5_SCHPO or TLG3_SCHPO.
- 2.3721e-07 prot_P87056 [cytoplasm] + pmet_r_3295 [lipid particle] → H+ [lipid particle] + oleate [lipid particle] + diglyceride (1-18:1, 2-18:1) [lipid particle]. TAG lipase (1-18:1, 2-18:1, 3-18:1), lipid particle (No1), encoded by YDJ8_SCHPO.
- 2.05e-05 prot_Q9Y827 [cytoplasm] + pmet_r_3295 [lipid particle] → H+ [lipid particle] + oleate [lipid particle] + diglyceride (1-18:1, 2-18:1) [lipid particle]. TAG lipase (1-18:1, 2-18:1, 3-18:1), lipid particle (No2), encoded by YEX5_SCHPO.
- 5.623e-07 prot_Q9Y7P3 [cytoplasm] + pmet_r_3295 [lipid particle] → H+ [lipid particle] + oleate [lipid particle] + diglyceride (1-18:1, 2-18:1) [lipid particle]. TAG lipase (1-18:1, 2-18:1, 3-18:1), lipid particle (No3), encoded by TLG3_SCHPO.
- H2O [lipid particle] + phosphatidylcholine (1-16:0, 2-16:1) [lipid particle] + 2.05e-05 prot_Q9Y827 [cytoplasm] → H+ [lipid particle] + palmitoleate [lipid particle] + 1-acylglycerophosphocholine (16:0) [lipid particle]. PC phospholipase A2 (1-16:0, 2-16:1), lipid particle (No1), encoded by YEX5_SCHPO.
- H2O [lipid particle] + phosphatidylcholine (1-16:1, 2-16:1) [lipid particle] + 2.05e-05 prot_Q9Y827 [cytoplasm] → H+ [lipid particle] + palmitoleate [lipid particle] + 1-acylglycerophosphocholine (16:1) [lipid particle]. PC phospholipase A2 (1-16:1, 2-16:1), lipid particle (No1), encoded by YEX5_SCHPO.
- H2O [lipid particle] + phosphatidylcholine (1-18:0, 2-16:1) [lipid particle] + 2.05e-05 prot_Q9Y827 [cytoplasm] → H+ [lipid particle] + palmitoleate [lipid particle] + 1-acylglycerophosphocholine (18:0) [lipid particle]. PC phospholipase A2 (1-18:0, 2-16:1), lipid particle (No1), encoded by YEX5_SCHPO.
- H2O [lipid particle] + phosphatidylcholine (1-18:1, 2-16:1) [lipid particle] + 2.05e-05 prot_Q9Y827 [cytoplasm] → H+ [lipid particle] + palmitoleate [lipid particle] + 1-acylglycerophosphocholine (18:1) [lipid particle]. PC phospholipase A2 (1-18:1, 2-16:1), lipid particle (No1), encoded by YEX5_SCHPO.
- H2O [lipid particle] + phosphatidylcholine (1-16:0, 2-18:1) [lipid particle] + 2.05e-05 prot_Q9Y827 [cytoplasm] → H+ [lipid particle] + oleate [lipid particle] + 1-acylglycerophosphocholine (16:0) [lipid particle]. PC phospholipase A2 (1-16:0, 2-18:1), lipid particle (No1), encoded by YEX5_SCHPO.
- H2O [lipid particle] + phosphatidylcholine (1-16:1, 2-18:1) [lipid particle] + 2.05e-05 prot_Q9Y827 [cytoplasm] → H+ [lipid particle] + oleate [lipid particle] + 1-acylglycerophosphocholine (16:1) [lipid particle]. PC phospholipase A2 (1-16:1, 2-18:1), lipid particle (No1), encoded by YEX5_SCHPO.
- H2O [lipid particle] + phosphatidylcholine (1-18:0, 2-18:1) [lipid particle] + 2.05e-05 prot_Q9Y827 [cytoplasm] → H+ [lipid particle] + oleate [lipid particle] + 1-acylglycerophosphocholine (18:0) [lipid particle]. PC phospholipase A2 (1-18:0, 2-18:1), lipid particle (No1), encoded by YEX5_SCHPO.
- H2O [lipid particle] + phosphatidylcholine (1-18:1, 2-18:1) [lipid particle] + 2.05e-05 prot_Q9Y827 [cytoplasm] → H+ [lipid particle] + oleate [lipid particle] + 1-acylglycerophosphocholine (18:1) [lipid particle]. PC phospholipase A2 (1-18:1, 2-18:1), lipid particle (No1), encoded by YEX5_SCHPO.
- H2O [lipid particle] + phosphatidylethanolamine (1-16:0, 2-16:1) [lipid particle] + 2.05e-05 prot_Q9Y827 [cytoplasm] → H+ [lipid particle] + palmitoleate [lipid particle] + 1-acylglycerophosphoethanolamine (16:0) [lipid particle]. PE phospholipase A2 (1-16:0, 2-16:1), lipid particle (No1), encoded by YEX5_SCHPO.
- H2O [lipid particle] + phosphatidylethanolamine (1-16:1, 2-16:1) [lipid particle] + 2.05e-05 prot_Q9Y827 [cytoplasm] → H+ [lipid particle] + palmitoleate [lipid particle] + 1-acylglycerophosphoethanolamine (16:1) [lipid particle]. PE phospholipase A2 (1-16:1, 2-16:1), lipid particle (No1), encoded by YEX5_SCHPO.
- H2O [lipid particle] + phosphatidylethanolamine (1-18:0, 2-16:1) [lipid particle] + 2.05e-05 prot_Q9Y827 [cytoplasm] → H+ [lipid particle] + palmitoleate [lipid particle] + 1-acylglycerophosphoethanolamine (18:0) [lipid particle]. PE phospholipase A2 (1-18:0, 2-16:1), lipid particle (No1), encoded by YEX5_SCHPO.
- H2O [lipid particle] + phosphatidylethanolamine (1-18:1, 2-16:1) [lipid particle] + 2.05e-05 prot_Q9Y827 [cytoplasm] → H+ [lipid particle] + palmitoleate [lipid particle] + 1-acylglycerophosphoethanolamine (18:1) [lipid particle]. PE phospholipase A2 (1-18:1, 2-16:1), lipid particle (No1), encoded by YEX5_SCHPO.
- H2O [lipid particle] + phosphatidylethanolamine (1-16:0, 2-18:1) [lipid particle] + 2.05e-05 prot_Q9Y827 [cytoplasm] → H+ [lipid particle] + oleate [lipid particle] + 1-acylglycerophosphoethanolamine (16:0) [lipid particle]. PE phospholipase A2 (1-16:0, 2-18:1), lipid particle (No1), encoded by YEX5_SCHPO.
- H2O [lipid particle] + phosphatidylethanolamine (1-16:1, 2-18:1) [lipid particle] + 2.05e-05 prot_Q9Y827 [cytoplasm] → H+ [lipid particle] + oleate [lipid particle] + 1-acylglycerophosphoethanolamine (16:1) [lipid particle]. PE phospholipase A2 (1-16:1, 2-18:1), lipid particle (No1), encoded by YEX5_SCHPO.
- H2O [lipid particle] + phosphatidylethanolamine (1-18:0, 2-18:1) [lipid particle] + 2.05e-05 prot_Q9Y827 [cytoplasm] → H+ [lipid particle] + oleate [lipid particle] + 1-acylglycerophosphoethanolamine (18:0) [lipid particle]. PE phospholipase A2 (1-18:0, 2-18:1), lipid particle (No1), encoded by YEX5_SCHPO.
- H2O [lipid particle] + phosphatidylethanolamine (1-18:1, 2-18:1) [lipid particle] + 2.05e-05 prot_Q9Y827 [cytoplasm] → H+ [lipid particle] + oleate [lipid particle] + 1-acylglycerophosphoethanolamine (18:1) [lipid particle]. PE phospholipase A2 (1-18:1, 2-18:1), lipid particle (No1), encoded by YEX5_SCHPO.
- farnesyl diphosphate [lipid particle] + isopentenyl diphosphate [lipid particle] + 8.4175e-05 prot_O14171 [cytoplasm] → diphosphate [lipid particle] + geranylgeranyl diphosphate [lipid particle]. cis-prenyltransferase step 01 (No1), encoded by YE54_SCHPO.
- geranylgeranyl diphosphate [lipid particle] + isopentenyl diphosphate [lipid particle] + 0.00081699 prot_O14171 [cytoplasm] → diphosphate [lipid particle] + pentaprenyl diphosphate [lipid particle]. cis-prenyltransferase step 02 (No1), encoded by YE54_SCHPO.
- isopentenyl diphosphate [lipid particle] + pentaprenyl diphosphate [lipid particle] + 0.0075075 prot_O14171 [cytoplasm] → diphosphate [lipid particle] + hexaprenyl diphosphate [lipid particle]. cis-prenyltransferase step 03 (No1), encoded by YE54_SCHPO.
- hexaprenyl diphosphate [lipid particle] + isopentenyl diphosphate [lipid particle] + 0.0075075 prot_O14171 [cytoplasm] → diphosphate [lipid particle] + heptaprenyl diphosphate [lipid particle]. cis-prenyltransferase step 04 (No1), encoded by YE54_SCHPO.
- heptaprenyl diphosphate [lipid particle] + isopentenyl diphosphate [lipid particle] + 0.0075075 prot_O14171 [cytoplasm] → diphosphate [lipid particle] + octaprenyl diphosphate [lipid particle]. cis-prenyltransferase step 05 (No1), encoded by YE54_SCHPO.
- isopentenyl diphosphate [lipid particle] + octaprenyl diphosphate [lipid particle] + 0.0075075 prot_O14171 [cytoplasm] → diphosphate [lipid particle] + nonaprenyl diphosphate [lipid particle]. cis-prenyltransferase step 06 (No1), encoded by YE54_SCHPO.
- isopentenyl diphosphate [lipid particle] + nonaprenyl diphosphate [lipid particle] + 0.0075075 prot_O14171 [cytoplasm] → decaprenyl diphosphate [lipid particle] + diphosphate [lipid particle]. cis-prenyltransferase step 07 (No1), encoded by YE54_SCHPO.
- decaprenyl diphosphate [lipid particle] + isopentenyl diphosphate [lipid particle] + 0.0075075 prot_O14171 [cytoplasm] → diphosphate [lipid particle] + undecaprenyl diphosphate [lipid particle]. cis-prenyltransferase step 08 (No1), encoded by YE54_SCHPO.
- isopentenyl diphosphate [lipid particle] + undecaprenyl diphosphate [lipid particle] + 0.0075075 prot_O14171 [cytoplasm] → diphosphate [lipid particle] + dodecaprenyl diphosphate [lipid particle]. cis-prenyltransferase step 09 (No1), encoded by YE54_SCHPO.
- dodecaprenyl diphosphate [lipid particle] + isopentenyl diphosphate [lipid particle] + 0.0075075 prot_O14171 [cytoplasm] → diphosphate [lipid particle] + tridecaprenyl diphosphate [lipid particle]. cis-prenyltransferase step 10 (No1), encoded by YE54_SCHPO.
- isopentenyl diphosphate [lipid particle] + tridecaprenyl diphosphate [lipid particle] + 0.0075075 prot_O14171 [cytoplasm] → diphosphate [lipid particle] + tetradecaprenyl diphosphate [lipid particle]. cis-prenyltransferase step 11 (No1), encoded by YE54_SCHPO.
- isopentenyl diphosphate [lipid particle] + tetradecaprenyl diphosphate [lipid particle] + 0.0075075 prot_O14171 [cytoplasm] → diphosphate [lipid particle] + pentadecaprenyl diphosphate [lipid particle]. cis-prenyltransferase step 12 (No1), encoded by YE54_SCHPO.
- isopentenyl diphosphate [lipid particle] + pentadecaprenyl diphosphate [lipid particle] + 0.0075075 prot_O14171 [cytoplasm] → diphosphate [lipid particle] + hexadecaprenyl diphosphate [lipid particle]. cis-prenyltransferase step 13 (No1), encoded by YE54_SCHPO.
- hexadecaprenyl diphosphate [lipid particle] + isopentenyl diphosphate [lipid particle] + 0.0075075 prot_O14171 [cytoplasm] → diphosphate [lipid particle] + heptadecaprenyl diphosphate [lipid particle]. cis-prenyltransferase step 14 (No1), encoded by YE54_SCHPO.
- heptadecaprenyl diphosphate [lipid particle] + isopentenyl diphosphate [lipid particle] + 0.0075075 prot_O14171 [cytoplasm] → diphosphate [lipid particle] + octadecaprenyl diphosphate [lipid particle]. cis-prenyltransferase step 15 (No1), encoded by YE54_SCHPO.
- isopentenyl diphosphate [lipid particle] + octadecaprenyl diphosphate [lipid particle] + 0.0075075 prot_O14171 [cytoplasm] → diphosphate [lipid particle] + nonadecaprenyl diphosphate [lipid particle]. cis-prenyltransferase step 16 (No1), encoded by YE54_SCHPO.
- isopentenyl diphosphate [lipid particle] + nonadecaprenyl diphosphate [lipid particle] + 0.0075075 prot_O14171 [cytoplasm] → diphosphate [lipid particle] + icosaprenyl diphosphate [lipid particle]. cis-prenyltransferase step 17 (No1), encoded by YE54_SCHPO.
- icosaprenyl diphosphate [lipid particle] + isopentenyl diphosphate [lipid particle] + 0.0075075 prot_O14171 [cytoplasm] → diphosphate [lipid particle] + henicosaprenyl diphosphate [lipid particle]. cis-prenyltransferase step 18 (No1), encoded by YE54_SCHPO.
- henicosaprenyl diphosphate [lipid particle] + isopentenyl diphosphate [lipid particle] + 0.0075075 prot_O14171 [cytoplasm] → diphosphate [lipid particle] + docosaprenyl diphosphate [lipid particle]. cis-prenyltransferase step 19 (No1), encoded by YE54_SCHPO.
- diphosphate [lipid particle] + octadecaprenyl diphosphate [lipid particle] + 4.5863e-06 prot_O14171 [cytoplasm] → heptadecaprenyl diphosphate [lipid particle] + isopentenyl diphosphate [lipid particle]. cis-prenyltransferase step 15 (reversible) (No1), encoded by YE54_SCHPO.
- diphosphate [lipid particle] + heptadecaprenyl diphosphate [lipid particle] + 4.5863e-06 prot_O14171 [cytoplasm] → hexadecaprenyl diphosphate [lipid particle] + isopentenyl diphosphate [lipid particle]. cis-prenyltransferase step 14 (reversible) (No1), encoded by YE54_SCHPO.
- citrate → pmet_r_0303 in the cytoplasm. citrate to cis-aconitate(3-), cytoplasmic (arm), encoded by ACON2_SCHPO or ACON_SCHPO.
- 0.00019425 prot_Q9P7D4 + pmet_r_0303 → cis-aconitate + H2O in the cytoplasm. citrate to cis-aconitate(3-), cytoplasmic (No1), encoded by ACON2_SCHPO.
- cis-aconitate + H2O → pmet_r_2305 in the cytoplasm. cis-aconitate(3-) to isocitrate (arm), encoded by ACON2_SCHPO or ACON_SCHPO.
- 0.00019425 prot_Q9P7D4 + pmet_r_2305 → isocitrate in the cytoplasm. cis-aconitate(3-) to isocitrate (No1), encoded by ACON2_SCHPO.
- isocitrate → pmet_r_2305_REV in the cytoplasm. cis-aconitate(3-) to isocitrate (reversible) (arm), encoded by ACON2_SCHPO or ACON_SCHPO.
- 0.00019425 prot_Q9P7D4 + pmet_r_2305_REV → cis-aconitate + H2O in the cytoplasm. cis-aconitate(3-) to isocitrate (reversible) (No1), encoded by ACON2_SCHPO.
- cis-aconitate + H2O → pmet_r_0303_REV in the cytoplasm. citrate to cis-aconitate(3-), cytoplasmic (reversible) (arm), encoded by ACON2_SCHPO or ACON_SCHPO.
- 0.00019425 prot_Q9P7D4 + pmet_r_0303_REV → citrate in the cytoplasm. citrate to cis-aconitate(3-), cytoplasmic (reversible) (No1), encoded by ACON2_SCHPO.
- 2.4331e-06 prot_O13966 + pmet_r_0303_REV → citrate in the cytoplasm. citrate to cis-aconitate(3-), cytoplasmic (reversible) (No2), encoded by ACON_SCHPO.
- 2.4331e-06 prot_O13966 + pmet_r_2305_REV → cis-aconitate + H2O in the cytoplasm. cis-aconitate(3-) to isocitrate (reversible) (No2), encoded by ACON_SCHPO.
- 2.4331e-06 prot_O13966 + pmet_r_2305 → isocitrate in the cytoplasm. cis-aconitate(3-) to isocitrate (No2), encoded by ACON_SCHPO.
- 2.4331e-06 prot_O13966 + pmet_r_0303 → cis-aconitate + H2O in the cytoplasm. citrate to cis-aconitate(3-), cytoplasmic (No2), encoded by ACON_SCHPO.
- FAD [mitochondrion] + glycerol 3-phosphate [mitochondrion] + 7.6628e-05 prot_O14400 [cytoplasm] → dihydroxyacetone phosphate [mitochondrion] + FADH2 [mitochondrion]. glycerol-3-phosphate dehydrogenase (fad) (No1), encoded by GPDM_SCHPO.
- dihydroxyacetone phosphate + H+ + NADH → pmet_r_0492 in the mitochondrion. glycerol-3-phosphate dehydrogenase (NAD) (arm), encoded by GPD1_SCHPO or GPD2_SCHPO.
- 7.1225e-07 prot_P21696 [cytoplasm] + pmet_r_0492 [mitochondrion] → glycerol 3-phosphate [mitochondrion] + NAD [mitochondrion]. glycerol-3-phosphate dehydrogenase (NAD) (No1), encoded by GPD1_SCHPO.
- 7.1225e-07 prot_Q09845 [cytoplasm] + pmet_r_0492 [mitochondrion] → glycerol 3-phosphate [mitochondrion] + NAD [mitochondrion]. glycerol-3-phosphate dehydrogenase (NAD) (No2), encoded by GPD2_SCHPO.
- ATP [mitochondrion] + coenzyme A [mitochondrion] + itaconate [mitochondrion] + 4.7241e-06 prot_O13750 [cytoplasm] + 4.7241e-06 prot_O94415 [cytoplasm] → ADP [mitochondrion] + itaconyl-CoA [mitochondrion] + phosphate [mitochondrion]. itaconate-CoA ligase (ADP-forming) (No1), encoded by SUCB_SCHPO and SUCA_SCHPO.
- ADP [mitochondrion] + itaconyl-CoA [mitochondrion] + phosphate [mitochondrion] + 1.2626e-05 prot_O13750 [cytoplasm] + 1.2626e-05 prot_O94415 [cytoplasm] → ATP [mitochondrion] + coenzyme A [mitochondrion] + itaconate [mitochondrion]. itaconate-CoA ligase (ADP-forming) (reversible) (No1), encoded by SUCB_SCHPO and SUCA_SCHPO.
- ATP + dIDP + 1.3323e-07 prot_P49740 → ADP + dITP in the cytoplasm. nucleoside diphosphate kinase (No1), encoded by NDK_SCHPO.
- ADP + dITP + 1.213e-06 prot_P49740 → ATP + dIDP in the cytoplasm. nucleoside diphosphate kinase (reversible) (No1), encoded by NDK_SCHPO.
- ATP + dUDP + 1.3323e-07 prot_P49740 → ADP + dUTP in the cytoplasm. nucleoside diphosphate kinase (No1), encoded by NDK_SCHPO.
- ADP + dUTP + 1.213e-06 prot_P49740 → ATP + dUDP in the cytoplasm. nucleoside diphosphate kinase (reversible) (No1), encoded by NDK_SCHPO.
- guanosine [mitochondrion] + phosphate [mitochondrion] + 4.7081e-06 prot_Q9UTG1 [cytoplasm] → alpha-D-ribose 1-phosphate(2-) [mitochondrion] + guanine [mitochondrion]. guanosine phosphorylase (No1), encoded by PNPH_SCHPO.
- alpha-D-ribose 1-phosphate(2-) [mitochondrion] + guanine [mitochondrion] + 1.7581e-06 prot_Q9UTG1 [cytoplasm] → guanosine [mitochondrion] + phosphate [mitochondrion]. guanosine phosphorylase (reversible) (No1), encoded by PNPH_SCHPO.
- UDP-D-glucose → pmet_r_1070 in the cytoplasm. UDPglucose 4-epimerase (arm), encoded by UGE1_SCHPO or GAL10_SCHPO.
- pmet_r_1070 + 9.5129e-07 prot_Q9Y7X5 → UDP-D-galactose in the cytoplasm. UDPglucose 4-epimerase (No1), encoded by UGE1_SCHPO.
- UDP-D-galactose → pmet_r_1070_REV in the cytoplasm. UDPglucose 4-epimerase (reversible) (arm), encoded by UGE1_SCHPO or GAL10_SCHPO.
- 9.5129e-07 prot_Q9Y7X5 + pmet_r_1070_REV → UDP-D-glucose in the cytoplasm. UDPglucose 4-epimerase (reversible) (No1), encoded by UGE1_SCHPO.
- 1.0684e-07 prot_Q9HDU3 + pmet_r_1070_REV → UDP-D-glucose in the cytoplasm. UDPglucose 4-epimerase (reversible) (No2), encoded by GAL10_SCHPO.
- pmet_r_1070 + 1.0684e-07 prot_Q9HDU3 → UDP-D-galactose in the cytoplasm. UDPglucose 4-epimerase (No2), encoded by GAL10_SCHPO.
- phosphatidate (1-16:0, 2-16:1) [mitochondrial membrane] + CTP [mitochondrial membrane] + H+ [mitochondrial membrane] + 3.1141e-05 prot_Q9P381 [cytoplasm] → diphosphate [mitochondrial membrane] + CDP-diacylglycerol (1-16:0, 2-16:1) [mitochondrial membrane]. CDP-diacylglycerol synthase (1-16:0, 2-16:1), mitochondrial membrane (No1), encoded by CDSH_SCHPO.
- diphosphate [mitochondrial membrane] + CDP-diacylglycerol (1-16:0, 2-16:1) [mitochondrial membrane] + 3.1141e-05 prot_Q9P381 [cytoplasm] → phosphatidate (1-16:0, 2-16:1) [mitochondrial membrane] + CTP [mitochondrial membrane] + H+ [mitochondrial membrane]. CDP-diacylglycerol synthase (1-16:0, 2-16:1), mitochondrial membrane (reversible) (No1), encoded by CDSH_SCHPO.
- CTP [mitochondrial membrane] + H+ [mitochondrial membrane] + phosphatidate (1-16:1, 2-16:1) [mitochondrial membrane] + 3.1141e-05 prot_Q9P381 [cytoplasm] → diphosphate [mitochondrial membrane] + CDP-diacylglycerol (1-16:1, 2-16:1) [mitochondrial membrane]. CDP-diacylglycerol synthase (1-16:1, 2-16:1), mitochondrial membrane (No1), encoded by CDSH_SCHPO.
- diphosphate [mitochondrial membrane] + CDP-diacylglycerol (1-16:1, 2-16:1) [mitochondrial membrane] + 3.1141e-05 prot_Q9P381 [cytoplasm] → CTP [mitochondrial membrane] + H+ [mitochondrial membrane] + phosphatidate (1-16:1, 2-16:1) [mitochondrial membrane]. CDP-diacylglycerol synthase (1-16:1, 2-16:1), mitochondrial membrane (reversible) (No1), encoded by CDSH_SCHPO.
- CTP [mitochondrial membrane] + H+ [mitochondrial membrane] + phosphatidate (1-18:0, 2-16:1) [mitochondrial membrane] + 3.1141e-05 prot_Q9P381 [cytoplasm] → diphosphate [mitochondrial membrane] + CDP-diacylglycerol (1-18:0, 2-16:1) [mitochondrial membrane]. CDP-diacylglycerol synthase (1-18:0, 2-16:1), mitochondrial membrane (No1), encoded by CDSH_SCHPO.
- diphosphate [mitochondrial membrane] + CDP-diacylglycerol (1-18:0, 2-16:1) [mitochondrial membrane] + 3.1141e-05 prot_Q9P381 [cytoplasm] → CTP [mitochondrial membrane] + H+ [mitochondrial membrane] + phosphatidate (1-18:0, 2-16:1) [mitochondrial membrane]. CDP-diacylglycerol synthase (1-18:0, 2-16:1), mitochondrial membrane (reversible) (No1), encoded by CDSH_SCHPO.
- CTP [mitochondrial membrane] + H+ [mitochondrial membrane] + phosphatidate (1-18:1, 2-16:1) [mitochondrial membrane] + 3.1141e-05 prot_Q9P381 [cytoplasm] → diphosphate [mitochondrial membrane] + CDP-diacylglycerol (1-18:1, 2-16:1) [mitochondrial membrane]. CDP-diacylglycerol synthase (1-18:1, 2-16:1), mitochondrial membrane (No1), encoded by CDSH_SCHPO.
- diphosphate [mitochondrial membrane] + CDP-diacylglycerol (1-18:1, 2-16:1) [mitochondrial membrane] + 3.1141e-05 prot_Q9P381 [cytoplasm] → CTP [mitochondrial membrane] + H+ [mitochondrial membrane] + phosphatidate (1-18:1, 2-16:1) [mitochondrial membrane]. CDP-diacylglycerol synthase (1-18:1, 2-16:1), mitochondrial membrane (reversible) (No1), encoded by CDSH_SCHPO.
- CTP [mitochondrial membrane] + H+ [mitochondrial membrane] + phosphatidate (1-16:0, 2-18:1) [mitochondrial membrane] + 3.1141e-05 prot_Q9P381 [cytoplasm] → diphosphate [mitochondrial membrane] + CDP-diacylglycerol (1-16:0, 2-18:1) [mitochondrial membrane]. CDP-diacylglycerol synthase (1-16:0, 2-18:1), mitochondrial membrane (No1), encoded by CDSH_SCHPO.
- diphosphate [mitochondrial membrane] + CDP-diacylglycerol (1-16:0, 2-18:1) [mitochondrial membrane] + 3.1141e-05 prot_Q9P381 [cytoplasm] → CTP [mitochondrial membrane] + H+ [mitochondrial membrane] + phosphatidate (1-16:0, 2-18:1) [mitochondrial membrane]. CDP-diacylglycerol synthase (1-16:0, 2-18:1), mitochondrial membrane (reversible) (No1), encoded by CDSH_SCHPO.
- CTP [mitochondrial membrane] + H+ [mitochondrial membrane] + phosphatidate (1-16:1, 2-18:1) [mitochondrial membrane] + 3.1141e-05 prot_Q9P381 [cytoplasm] → diphosphate [mitochondrial membrane] + CDP-diacylglycerol (1-16:1, 2-18:1) [mitochondrial membrane]. CDP-diacylglycerol synthase (1-16:1, 2-18:1), mitochondrial membrane (No1), encoded by CDSH_SCHPO.
- diphosphate [mitochondrial membrane] + CDP-diacylglycerol (1-16:1, 2-18:1) [mitochondrial membrane] + 3.1141e-05 prot_Q9P381 [cytoplasm] → CTP [mitochondrial membrane] + H+ [mitochondrial membrane] + phosphatidate (1-16:1, 2-18:1) [mitochondrial membrane]. CDP-diacylglycerol synthase (1-16:1, 2-18:1), mitochondrial membrane (reversible) (No1), encoded by CDSH_SCHPO.